Response to Drought

Organism: Populus trichocarpa
Source: Plant Reactome R-PTI-9623744

Inferred computationally, by protein orthology, from the curated rice pathway; names of forms and residue numbers follow that pathway's proteins.

Parent pathway: Responses to stimuli: abiotic stimuli and stresses
Contains the pathways:
- HSFA7/ HSFA6B-regulatory network-induced by drought and ABA.
- Abscisic acid (ABA) mediated signaling

Genes (sub-pathways included) (14): LOC18097834, LOC18098161, LOC7458124, LOC7463003, LOC7463721, LOC7467562, LOC7470679, LOC7478176, LOC7481518, LOC7481684, LOC7485683, LOC7489491, LOC7490003, Potri.001G114300.v4.1